# Russula earlei BPL698 v1.0 (Rusear1)

Carbohydrate-active enzymes of this genome, by CAZy family (JGI protein ids).
Taxonomy ID: 71964
Lineage: cellular organisms; Eukaryota; Opisthokonta; Fungi; Dikarya; Basidiomycota; Agaricomycotina; Agaricomycetes; Agaricomycetes incertae sedis; Russulales; Russulaceae; Russula
PMID: 34861049
Glycoside Hydrolases (GH) in 147 proteins; GlycosylTransferases (GT) in 67 proteins; Polysaccharide Lyases (PL) in 21 proteins; Carbohydrate Esterases (CE) in 11 proteins; Auxiliary Activitys (AA) in 30 proteins; Carbohydrate-Binding Modules (CBM) in 19 proteins

GH2
  1296665
  1295355
  1292496
  1354189
  986411
  1289072
  1277620
GH2+CBMnc
  1286209
GH3
  1277473
  972208
  980472
  982469
GH5
  725533
  750623
  1274013
  1365664
  978787
  1355857
  1154293
  1253040
  123292
  997036
  1252979
  1146489
  1346922
GH5+CBM6
  1293847
GH9
  1317723
  1289984
GH10
  948696
GH13
  1150245
  984584
  1011562
  1153071
GH13+CBM20
  600100
  154259
  1280178
  1180286
GH13+GH133
  1219559
GH13+GT5
  1185949
GH15
  543651
  983974
  1290069
  398983
  1288327
  1348398
  1151168
  1273800
GH16
  1277508
  1274500
  983896
  463804
  1229413
  1170442
  842409
  1277657
  1166744
  1294104
  1276484
  1175350
  683681
  1166952
GH17
  1185314
  1275129
  1277464
GH18
  1289431
  497135
  153009
  981260
  402780
  1003169
  497017
  973881
GH20
  1274981
GH23
  978733
GH25
  983424
GH27
  1283012
GH28
  1293295
  1291710
  1296666
GH29
  985794
  1155136
GH31
  1274221
  1276595
GH35
  985998
  985790
GH35+GH106+GH28
  1291713
GH37
  979790
  987149
  990551
GH38
  1199753
GH43
  985502
  990203
  1289407
  1289405
GH45
  1281110
  1335529
GH47
  1316671
  1377292
  1216189
  1336290
GH51
  1330555
GH63
  1182123
  1234794
  1377022
GH71
  1274240
GH72+CBM43
  1159181
GH78+GH33
  1289071
GH79
  1378092
  100808
GH85
  1344944
GH87
  1296146
GH88
  1296165
  220013
  1295810
  989434
GH89
  987702
GH92
  1295845
  987701
  1296204
  1295844
GH97
  1150336
  1296166
GH97+GH51
  1295737
GH105
  1150330
  1312041
GH106
  1292495
GH115
  1150331
GH127
  1289980
  990365
GH128
  995170
GH131
  896587
GH141
  1333030
GH146
  985779
GH152
  1189607
GH158
  1293846
GH171
  987316
GHnc
  975441
  1189702
  1301430
  1308536
GT1
  1160468
  977026
  787323
  1375318
  981455
GT2
  977229
  1175368
  1289784
  1201050
  989756
  403323
  1162072
  827037
  1280883
  1369873
  1296291
  1278117
  1356611
GT4
  982770
  1207316
  1296643
  1273129
  1296827
GT8
  976872
  1007969
  984046
  1366418
GT9
  1307837
  1152625
GT15
  492766
  1301056
GT20
  1146543
  1167818
  1183932
  1195019
GT21
  1158400
GT22
  992194
  1276191
  1205987
GT24
  1281191
GT31
  1190250
GT32
  973958
GT33
  1163834
GT35
  1275020
  1310032
GT39
  660603
  1274428
  1234653
GT48
  1379032
  1188240
GT49
  979615
GT50
  1012364
GT51
  1290694
GT57
  1276106
  1189308
GT58
  1011162
GT59
  1297823
GT66
  1209273
  1224859
GT69
  1145465
GT76
  769420
GT84
  1295637
GT90
  1219129
GTnc
  1159171
  1238076
  1287502
PL1
  985525
  990452
PL4
  1294286
PL6
  1294939
PL7
  989903
PL8
  1277121
  1373005
  1288820
PL9
  1290677
PL14
  1261108
  1219351
  1000815
  982769
  1258673
PL17
  1294938
PL26
  986907
PL35
  989437
  1273316
PL38
  158949
  1208063
  989898
CE4
  1179039
  1274129
  1280171
  1273254
CE6
  982500
CE8
  1289059
CE9
  1225703
CE12
  1287125
CE14
  1295690
CE19
  1289070
CEnc
  1276162
AA1
  1147126
  1326664
  1353361
  1374086
  1311524
  979595
  439056
  438363
  1147131
  438924
  1148934
  1349334
  1314018
  1283346
AA2
  1187089
  1308296
AA3
  1276256
  1231014
  1150269
  237436
  1374132
AA5
  949486
  1215084
  735059
  1221259
  984340
  978087
AA6
  981263
AA9
  1249038
AA14
  1165821
CBM12
  1298870
CBM20+CBM20+GH77
  1309757
CBM21
  837259
  26595
  918662
CBM48
  1234721
  474272
CBM48+CBM48+CBM48
  1153610
CBM48+GH13
  1006833
CBM50
  1149727
  466127
  980821